Protein homeostasis > proteolysis > serine-type peptidase activities > mitochondrion Clp-type protease complex > chaperone component ClpX
Schrenkiella parvula, MapMan bin assignment (PLAZA 5.0)

Identifier: 19.4.2.8.2
Parent bin: Protein homeostasis > proteolysis > serine-type peptidase activities > mitochondrion Clp-type protease complex

Genes assigned to this bin (3):
- Sp6g15500
- Sp1g28770
- Sp6g11300
